Lipoprotein biosynthesis (diacylglyceryl transfer) in Rugamonas rivuli

Class: Protein modification. Proteins placed by automatic annotation (unreviewed entries).

Member: phosphatidylglycerol--prolipoprotein diacylglyceryl transferase (EC 2.5.1.145). Genes: lgt (GEV01_16025, A0A843S9Y3), lgt (GEV01_07630, A0A843SAZ3)
  L-cysteinyl-[prolipoprotein] + a 1,2-diacyl-sn-glycero-3-phospho-(1'-sn-glycerol) = an S-1,2-diacyl-sn-glyceryl-L-cysteinyl-[prolipoprotein] + sn-glycerol 1-phosphate + H(+) [RHEA:56712]
